Erythrobacter sp. Dej080120_24

Carbohydrate-active enzymes of this genome, by CAZy family (locus or protein name [GenBank protein]).
Taxonomy ID: 3024837
Lineage: cellular organisms; Bacteria; Pseudomonadati; Pseudomonadota; Alphaproteobacteria; Sphingomonadales; Erythrobacteraceae; Erythrobacter/Porphyrobacter group; Erythrobacter; unclassified Erythrobacter
Glycoside Hydrolases (GH) in 25 proteins; GlycosylTransferases (GT) in 26 proteins; Carbohydrate-Binding Modules (CBM) in 1 proteins

GH3
  MACH24_18940 [BDW82456.1]
  MACH24_12400 [BDW81802.1]
GH13
  MACH24_26700 [BDW83232.1]
  MACH24_26720 [BDW83234.1]
  MACH24_26730 [BDW83235.1]
GH15
  MACH24_17960 [BDW82358.1]
GH16
  MACH24_29290 [BDW83491.1]
  MACH24_29280 [BDW83490.1]
GH23
  MACH24_07530 [BDW81315.1]
  MACH24_20100 [BDW82572.1]
  MACH24_27370 [BDW83299.1]
  MACH24_16390 [BDW82201.1]
  MACH24_31450 [BDW83707.1]
  MACH24_23830 [BDW82945.1]
  MACH24_22280 [BDW82790.1]
GH24
  MACH24_12530 [BDW81815.1]
GH25
  MACH24_00380 [BDW80600.1]
GH36
  MACH24_10940 (GalA) [BDW81656.1]
GH42
  MACH24_10930 [BDW81655.1]
GH68
  MACH24_00740 (Sacb2) [BDW80636.1]
GH97
  MACH24_26690 (SusB) [BDW83231.1]
GH102
  MACH24_32480 [BDW83810.1]
GH103
  MACH24_20920 [BDW82654.1]
GH171
  MACH24_20430 (fragment) [BDW82605.1]
GH188
  MACH24_10920 [BDW81654.1]
GT1
  MACH24_00560 (fragment) [BDW80618.1]
GT2
  MACH24_24730 [BDW83035.1]
  MACH24_14090 [BDW81971.1]
  MACH24_18720 [BDW82434.1]
  MACH24_14120 [BDW81974.1]
GT4
  MACH24_13180 [BDW81880.1]
  MACH24_30670 [BDW83629.1]
  MACH24_03440 [BDW80906.1]
  MACH24_15100 [BDW82072.1]
  MACH24_22050 [BDW82767.1]
  MACH24_30680 [BDW83630.1]
  MACH24_06060 [BDW81168.1]
  MACH24_14100 [BDW81972.1]
  MACH24_15570 [BDW82119.1]
GT20
  MACH24_17970 [BDW82359.1]
GT28
  MACH24_12860 (MurG) [BDW81848.1]
GT39
  MACH24_24720 [BDW83034.1]
GT41
  MACH24_08850 [BDW81447.1]
GT51
  MACH24_21930 (MrcA) [BDW82755.1]
  MACH24_11590 (MtgA) [BDW81721.1]
  MACH24_14660 [BDW82028.1]
  MACH24_08210 [BDW81383.1]
GT119
  MACH24_20130 (RodA) [BDW82575.1]
  MACH24_12850 [BDW81847.1]
GTnc
  MACH24_11800 [BDW81742.1]
  MACH24_18730 [BDW82435.1]
CBM85+CBM85
  MACH24_18890 [BDW82451.1]